Pathway: Aminobenzoate degradation - Dolichospermum flos-aquae
KEGG pathway dfs00627
Organism: Dolichospermum flos-aquae (Prokaryotes > Bacteria > Cyanobacteriota > Dolichospermum)
Projected from a reference pathway through KEGG orthologs, so not all of it need apply to this organism.
Class: Metabolism > Xenobiotics biodegradation and metabolism

Reactions
* Phenol => 4-Hydroxybenzoate. 4-Hydroxybenzoate <=> Phenol + CO2 (R01238, EC 4.1.1.61). Catalysed by flavin prenyltransferase: HGD76_23095.
* Benzamide => Benzoate. Benzamide + H2O <=> Benzoate + Ammonia (R05590, EC 3.5.1.4). Catalysed by amidase: HGD76_14765.
